Organism: Schrenkiella parvula
Source: MapMan bin assignment (PLAZA 5.0)

Genes assigned to this bin (1):
- Sp6g21950

MapMan bin: Protein biosynthesis > ribosome biogenesis > small ribosomal subunit (SSU) > SSU processome > pre-40S ribosomal subunit nuclear assembly > assembly factor (FAP7)
Identifier: 17.1.3.2.1.15
Parent bin: Protein biosynthesis > ribosome biogenesis > small ribosomal subunit (SSU) > SSU processome > pre-40S ribosomal subunit nuclear assembly
